Sucrose metabolism in Glaesserella australis

Class: Glycan biosynthesis. Proteins placed by automatic annotation (unreviewed entries).

Other members. Genes: C5N92_09640 (A0A328BWN3)
